MapMan bin: Enzyme classification > EC_5 isomerases
Species: Carica papaya
Database: MapMan bin assignment (PLAZA 5.0)
Identifier: 50.5
Parent bin: Enzyme classification
Child terms with annotated genes: Enzyme classification > EC_5 isomerases > EC_5.2 cis-trans-isomerase (4); Enzyme classification > EC_5 isomerases > EC_5.3 intramolecular oxidoreductase (2); Enzyme classification > EC_5 isomerases > EC_5.4 intramolecular transferase (3)

Enzyme classification > EC_5 isomerases > EC_5.2 cis-trans-isomerase (4):
Cpa.g.sc18.66, Cpa.g.sc9.64, Cpa.g.sc331.3, Cpa.g.sc183.33

Enzyme classification > EC_5 isomerases > EC_5.3 intramolecular oxidoreductase (2):
- Cpa.g.sc75.2
- Cpa.g.sc95.75

Enzyme classification > EC_5 isomerases > EC_5.4 intramolecular transferase (3):
Cpa.g.sc26.98, Cpa.g.sc71.49, Cpa.g.sc9.169
